# Lipid metabolism > lipid trafficking > endoplasmic reticulum-plasma membrane lipid transfer > endoplasmic reticulum-plasma membrane tethering protein (SYTa/b/c)

Organism: Asparagus officinalis
Source: MapMan bin assignment (PLAZA 5.0)

Genes assigned to this bin (5):
evm.TU.AsparagusV1_01.1891.V1.1, evm.TU.AsparagusV1_04.2112.V1.1, evm.TU.AsparagusV1_04.2113.V1.1, evm.TU.AsparagusV1_04.61.V1.1, evm.TU.AsparagusV1_09.71.V1.1

Identifier: 5.8.1.2
Parent bin: Lipid metabolism > lipid trafficking > endoplasmic reticulum-plasma membrane lipid transfer
